Oxidative phosphorylation - Sphingomonas abietis
KEGG pathway sabi00190
Organism: Sphingomonas abietis (Prokaryotes > Bacteria > Alphaproteobacteria > Sphingomonas)
The steps and any description are KEGG's general ones. This genome's genes are matched to them by orthology.
Class: Metabolism > Energy metabolism

## Reactions
  Ubiquinone + NADH + H+ => Ubiquinol + NAD+. Ubiquinone + NADH + H+ + 4 H+ <=> Ubiquinol + NAD+ + 4 H+ (R11945, EC 7.1.1.2). Catalysed by NADH-quinone oxidoreductase subunit A: ndhC (PBT88_05815).

## Other genes on the map
  PBT88_05820: NADH-quinone oxidoreductase subunit
  PBT88_05825: NADH-quinone oxidoreductase subunit

## Modules complete in this genome
  Cytochrome bd ubiquinol oxidase (M00153)
  NADH:quinone oxidoreductase, prokaryotes (M00144)
  Succinate dehydrogenase, prokaryotes (M00149)
  Cytochrome bc1 complex respiratory unit (M00151)
  Cytochrome c oxidase, prokaryotes (M00155)
  Cytochrome o ubiquinol oxidase (M00417)
  F-type ATPase, prokaryotes and chloroplasts (M00157)
